Lipoprotein biosynthesis (signal peptide cleavage) in Schumannella soli

Class: Protein modification. Proteins placed by automatic annotation (unreviewed entries).

Other members. Genes: lspA (FJ657_11415, A0A506Y6M0)
